L-arabinan degradation in Nonomuraea zeae

Class: Glycan metabolism. Proteins placed by automatic annotation (unreviewed entries).

Other members. Genes: ETD85_23590 (A0A5S4H073)
